Transport, Inner Membrane in Thioflexothrix psekupsii D3
Subsystem of EMBL GEMs Thioflexothrix psekupsii D3, a genome-scale metabolic model of Thioflexothrix psekupsii D3. It holds 79 reactions and 34 genes.
The model file names no subsystems; reactions are grouped by the subsystem or pathway that their identifiers have in BiGG, VMH, KEGG or MetaCyc, so a group may be only a fragment of its pathway.

1. 1,2 diacylglycerol transport via flipping (periplasm to cytoplasm, n-C12:0)
   1,2-Diacyl-sn-glycerol (didodecanoyl, n-C12:0) [periplasm] → 1,2-Diacyl-sn-glycerol (didodecanoyl, n-C12:0) [cytosol]

2. 2-Acyl-sn-glycero-3-phosphoethanolamine (n-C14:1) transporter via facilitated diffusion (periplasm)
   2-Acyl-sn-glycero-3-phosphoethanolamine (n-C14:1) [periplasm] → 2-Acyl-sn-glycero-3-phosphoethanolamine (n-C14:1) [cytosol]

3. 2-Acyl-sn-glycero-3-phosphoethanolamine (n-C16:1) transporter via facilitated diffusion (periplasm)
   2-Acyl-sn-glycero-3-phosphoethanolamine (n-C16:1) [periplasm] → 2-Acyl-sn-glycero-3-phosphoethanolamine (n-C16:1) [cytosol]

4. 2-Acyl-sn-glycero-3-phosphoglycerol (n-C12:0) transporter via facilitated diffusion (periplasm)
   2-Acyl-sn-glycero-3-phosphoglycerol (n-C12:0) [periplasm] → 2-Acyl-sn-glycero-3-phosphoglycerol (n-C12:0) [cytosol]

5. 2-Acyl-sn-glycero-3-phosphoglycerol (n-C14:0) transporter via facilitated diffusion (periplasm)
   2-Acyl-sn-glycero-3-phosphoglycerol (n-C14:0) [periplasm] → 2-Acyl-sn-glycero-3-phosphoglycerol (n-C14:0) [cytosol]

6. 2-Acyl-sn-glycero-3-phosphoglycerol (n-C14:1) transporter via facilitated diffusion (periplasm)
   2-Acyl-sn-glycero-3-phosphoglycerol (n-C14:1) [periplasm] → 2-Acyl-sn-glycero-3-phosphoglycerol (n-C14:1) [cytosol]

7. 2-Acyl-sn-glycero-3-phosphoglycerol (n-C16:0) transporter via facilitated diffusion (periplasm)
   2-Acyl-sn-glycero-3-phosphoglycerol (n-C16:0) [periplasm] → 2-Acyl-sn-glycero-3-phosphoglycerol (n-C16:0) [cytosol]

8. 2-Acyl-sn-glycero-3-phosphoglycerol (n-C16:1) transporter via facilitated diffusion (periplasm)
   2-Acyl-sn-glycero-3-phosphoglycerol (n-C16:1) [periplasm] → 2-Acyl-sn-glycero-3-phosphoglycerol (n-C16:1) [cytosol]

9. 2-Acyl-sn-glycero-3-phosphoglycerol (n-C18:0) transporter via facilitated diffusion (periplasm)
   2-Acyl-sn-glycero-3-phosphoglycerol (n-C18:0) [periplasm] → 2-Acyl-sn-glycero-3-phosphoglycerol (n-C18:0) [cytosol]

10. 2-Acyl-sn-glycero-3-phosphoglycerol (n-C18:1) transporter via facilitated diffusion (periplasm)
   2-Acyl-sn-glycero-3-phosphoglycerol (n-C18:1) [periplasm] → 2-Acyl-sn-glycero-3-phosphoglycerol (n-C18:1) [cytosol]

11. Na+/Acetate symport (periplasm)
   Acetate [periplasm] + Sodium [periplasm] ⇌ Acetate [cytosol] + Sodium [cytosol]
   Genes: WP_086486685.1

12. Arsenite transporter via sodium antiport (periplasm)
   Arsenite [cytosol] + Sodium [periplasm] → Sodium [cytosol] + Arsenite [periplasm]
   Genes: WP_086488387.1

13. Calcium transport via ABC system (periplasm), EC 3.6.3.8
   ATP [cytosol] + H2O [cytosol] + Calcium [periplasm] → ADP [cytosol] + Calcium [cytosol] + H+ [cytosol] + Phosphate [cytosol]
   Genes: WP_086487991.1

14. CO2 transporter via diffusion (periplasm)
   CO2 [periplasm] ⇌ CO2 [cytosol]
   Genes: none (spontaneous)

15. Copper transport via ABC system (periplasm), EC 3.6.3.4
   ATP [cytosol] + H2O [cytosol] + Cu2+ [periplasm] → ADP [cytosol] + Cu2+ [cytosol] + H+ [cytosol] + Phosphate [cytosol]
   Genes: WP_086486700.1

16. D-alanine transport in via proton symport (periplasm)
   D-Alanine [periplasm] + H+ [periplasm] → D-Alanine [cytosol] + H+ [cytosol]

17. Ethanol reversible transport via diffusion (periplasm)
   Ethanol [periplasm] ⇌ Ethanol [cytosol]
   Genes: none (spontaneous)

18. Iron (II) transport via ABC system (GTP) (periplasm)
   GTP [cytosol] + H2O [cytosol] + Fe2+ [periplasm] → Fe2+ [cytosol] + GDP [cytosol] + H+ [cytosol] + Phosphate [cytosol]
   Genes: WP_086487557.1

19. Iron (III) transport via ABC system (GTP) (periplasm)
   GTP [cytosol] + H2O [cytosol] + Fe3+ [periplasm] → Fe3+ [cytosol] + GDP [cytosol] + H+ [cytosol] + Phosphate [cytosol]
   Genes: WP_086487557.1

20. Enterochelin transport2 via ABC system periplasm
   ATP [cytosol] + Enterochelin [cytosol] + H2O [cytosol] → ADP [cytosol] + H+ [cytosol] + Phosphate [cytosol] + Enterochelin [periplasm]
   Genes: WP_086489647.1

21. Formamide transport
   Formamide [cytosol] ⇌ Formamide [periplasm]

22. Glycerol-3-phosphate : phosphate antiporter (periplasm)
   Phosphate [cytosol] + Glycerol 3-phosphate [periplasm] → Glycerol 3-phosphate [cytosol] + Phosphate [periplasm]

23. Glycolate transport via sodium symport (periplasm)
   Glycolate [periplasm] + Sodium [periplasm] → Glycolate [cytosol] + Sodium [cytosol]
   Genes: WP_086486685.1

24. Glycerol transport via channel (periplasm)
   Glycerol [cytosol] ⇌ Glycerol [periplasm]
   Genes: none (spontaneous)

25. H2O transport via diffusion (periplasm)
   H2O [periplasm] ⇌ H2O [cytosol]
   Genes: none (spontaneous)

26. H2s transport (periplasm)
   Hydrogen sulfide [cytosol] → Hydrogen sulfide [periplasm]
   Genes: none (spontaneous)

27. Hydrogen transport diffusion (periplasm)
   H2 [periplasm] ⇌ H2 [cytosol]
   Genes: none (spontaneous)

28. L-isoleucine transport via ABC system (periplasm)
   ATP [cytosol] + H2O [cytosol] + L-Isoleucine [periplasm] → ADP [cytosol] + H+ [cytosol] + L-Isoleucine [cytosol] + Phosphate [cytosol]
   Genes: (WP_086487425.1 and WP_086487919.1 and WP_086488985.1 and WP_086488986.1 and WP_086489613.1) or (WP_086487602.1 and WP_086487919.1 and WP_086488985.1 and WP_086488986.1 and WP_086489613.1)

29. KDO(2)-lipid IV A transport via ABC system (periplasm)
   ATP [cytosol] + H2O [cytosol] + KDO(2)-lipid IV(A) [cytosol] → ADP [cytosol] + H+ [cytosol] + Phosphate [cytosol] + KDO(2)-lipid IV(A) [periplasm]
   Genes: WP_086487348.1

30. L-leucine transport via ABC system (periplasm)
   ATP [cytosol] + H2O [cytosol] + L-Leucine [periplasm] → ADP [cytosol] + H+ [cytosol] + L-Leucine [cytosol] + Phosphate [cytosol]
   Genes: (WP_086487919.1 and WP_086488985.1 and WP_086488986.1 and WP_086489613.1) or (WP_086487425.1 and WP_086487919.1 and WP_086488985.1 and WP_086488986.1 and WP_086489613.1) or (WP_086487602.1 and WP_086487919.1 and WP_086488985.1 and WP_086488986.1 and WP_086489613.1)

31. Methanol reversible transport via diffusion (periplasm)
   Methanol [periplasm] ⇌ Methanol [cytosol]
   Genes: none (spontaneous)

32. Methanesulfonate transport via ABC system (periplasm)
   ATP [cytosol] + H2O [cytosol] + Methanesulfonate [periplasm] → ADP [cytosol] + H+ [cytosol] + Methanesulfonate [cytosol] + Phosphate [cytosol]
   Genes: WP_086486778.1 and WP_086486779.1 and WP_086487982.1

33. Oxalate:Formate antiporter (periplasm)
   Formate [cytosol] + Oxalate [periplasm] ⇌ Oxalate [cytosol] + Formate [periplasm]

34. Phosphatidate transport via ABC system (n-C12:0, periplasm)
   ATP [cytosol] + H2O [cytosol] + 1,2-didodecanoyl-sn-glycerol 3-phosphate [cytosol] → ADP [cytosol] + H+ [cytosol] + Phosphate [cytosol] + 1,2-didodecanoyl-sn-glycerol 3-phosphate [periplasm]
   Genes: WP_086487348.1

35. Phosphatidate transport via ABC system (n-C14:0, periplasm)
   ATP [cytosol] + H2O [cytosol] + 1,2-ditetradecanoyl-sn-glycerol 3-phosphate [cytosol] → ADP [cytosol] + H+ [cytosol] + Phosphate [cytosol] + 1,2-ditetradecanoyl-sn-glycerol 3-phosphate [periplasm]
   Genes: WP_086487348.1

36. Phosphatidate transport via ABC system (n-C14:1, periplasm)
   ATP [cytosol] + H2O [cytosol] + 1,2-ditetradec-7-enoyl-sn-glycerol 3-phosphate [cytosol] → ADP [cytosol] + H+ [cytosol] + Phosphate [cytosol] + 1,2-ditetradec-7-enoyl-sn-glycerol 3-phosphate [periplasm]
   Genes: WP_086487348.1

37. Phosphatidate transport via ABC system (n-C16:0, periplasm)
   ATP [cytosol] + H2O [cytosol] + 1,2-dihexadecanoyl-sn-glycerol 3-phosphate [cytosol] → ADP [cytosol] + H+ [cytosol] + Phosphate [cytosol] + 1,2-dihexadecanoyl-sn-glycerol 3-phosphate [periplasm]
   Genes: WP_086487348.1

38. Phosphatidate transport via ABC system (n-C16:1, periplasm)
   ATP [cytosol] + H2O [cytosol] + 1,2-dihexadec-9-enoyl-sn-glycerol 3-phosphate [cytosol] → ADP [cytosol] + H+ [cytosol] + Phosphate [cytosol] + 1,2-dihexadec-9-enoyl-sn-glycerol 3-phosphate [periplasm]
   Genes: WP_086487348.1

39. Phosphatidate transport via ABC system (n-C18:0, periplasm)
   ATP [cytosol] + H2O [cytosol] + 1,2-dioctadecanoyl-sn-glycerol 3-phosphate [cytosol] → ADP [cytosol] + H+ [cytosol] + Phosphate [cytosol] + 1,2-dioctadecanoyl-sn-glycerol 3-phosphate [periplasm]
   Genes: WP_086487348.1

40. Phosphatidate transport via ABC system (n-C18:1, periplasm)
   ATP [cytosol] + H2O [cytosol] + 1,2-dioctadec-11-enoyl-sn-glycerol 3-phosphate [cytosol] → ADP [cytosol] + H+ [cytosol] + Phosphate [cytosol] + 1,2-dioctadec-11-enoyl-sn-glycerol 3-phosphate [periplasm]
   Genes: WP_086487348.1

41. Phenylacetic acid transport via sodium symport MSF
   Sodium [periplasm] + Phenylacetic acid [periplasm] ⇌ Sodium [cytosol] + Phenylacetic acid [cytosol]
   Genes: WP_086486685.1

42. Phosphatidylethanolamine transport via ABC system (n-C12:0, periplasm)
   ATP [cytosol] + H2O [cytosol] + Phosphatidylethanolamine (didodecanoyl, n-C12:0) [cytosol] → ADP [cytosol] + H+ [cytosol] + Phosphate [cytosol] + Phosphatidylethanolamine (didodecanoyl, n-C12:0) [periplasm]
   Genes: WP_086487348.1

43. Phosphatidylethanolamine transport via ABC system (n-C14:0, periplasm)
   ATP [cytosol] + H2O [cytosol] + Phosphatidylethanolamine (ditetradecanoyl, n-C14:0) [cytosol] → ADP [cytosol] + H+ [cytosol] + Phosphate [cytosol] + Phosphatidylethanolamine (ditetradecanoyl, n-C14:0) [periplasm]
   Genes: WP_086487348.1

44. Phosphatidylethanolamine transport via ABC system (n-C14:1, periplasm)
   ATP [cytosol] + H2O [cytosol] + Phosphatidylethanolamine (ditetradec-7-enoyl, n-C14:1) [cytosol] → ADP [cytosol] + H+ [cytosol] + Phosphate [cytosol] + Phosphatidylethanolamine (ditetradec-7-enoyl, n-C14:1) [periplasm]
   Genes: WP_086487348.1

45. Phosphatidylethanolamine transport via ABC system (n-C16:0, periplasm)
   ATP [cytosol] + H2O [cytosol] + Phosphatidylethanolamine (dihexadecanoyl, n-C16:0) [cytosol] → ADP [cytosol] + H+ [cytosol] + Phosphate [cytosol] + Phosphatidylethanolamine (dihexadecanoyl, n-C16:0) [periplasm]
   Genes: WP_086487348.1

46. Phosphatidylethanolamine transport via ABC system (n-C16:1, periplasm)
   ATP [cytosol] + H2O [cytosol] + Phosphatidylethanolamine (dihexadec-9enoyl, n-C16:1) [cytosol] → ADP [cytosol] + H+ [cytosol] + Phosphate [cytosol] + Phosphatidylethanolamine (dihexadec-9enoyl, n-C16:1) [periplasm]
   Genes: WP_086487348.1

47. Phosphatidylethanolamine transport via ABC system (n-C18:0, periplasm)
   ATP [cytosol] + H2O [cytosol] + Phosphatidylethanolamine (dioctadecanoyl, n-C18:0) [cytosol] → ADP [cytosol] + H+ [cytosol] + Phosphate [cytosol] + Phosphatidylethanolamine (dioctadecanoyl, n-C18:0) [periplasm]
   Genes: WP_086487348.1

48. Phosphatidylethanolamine transport via ABC system (n-C18:1, periplasm)
   ATP [cytosol] + H2O [cytosol] + Phosphatidylethanolamine (dioctadec-11-enoyl, n-C18:1) [cytosol] → ADP [cytosol] + H+ [cytosol] + Phosphate [cytosol] + Phosphatidylethanolamine (dioctadec-11-enoyl, n-C18:1) [periplasm]
   Genes: WP_086487348.1

49. Phosphatidylglycerol transport via ABC system (n-C12:0, periplasm)
   ATP [cytosol] + H2O [cytosol] + Phosphatidylglycerol (didodecanoyl, n-C12:0) [cytosol] → ADP [cytosol] + H+ [cytosol] + Phosphate [cytosol] + Phosphatidylglycerol (didodecanoyl, n-C12:0) [periplasm]
   Genes: WP_086487348.1

50. Phosphatidylglycerol transport via ABC system (n-C14:0, periplasm)
   ATP [cytosol] + H2O [cytosol] + Phosphatidylglycerol (ditetradecanoyl, n-C14:0) [cytosol] → ADP [cytosol] + H+ [cytosol] + Phosphate [cytosol] + Phosphatidylglycerol (ditetradecanoyl, n-C14:0) [periplasm]
   Genes: WP_086487348.1

51. Phosphatidylglycerol transport via ABC system (n-C14:1, periplasm)
   ATP [cytosol] + H2O [cytosol] + Phosphatidylglycerol (ditetradec-7-enoyl, n-C14:1) [cytosol] → ADP [cytosol] + H+ [cytosol] + Phosphate [cytosol] + Phosphatidylglycerol (ditetradec-7-enoyl, n-C14:1) [periplasm]
   Genes: WP_086487348.1

52. Phosphatidylglycerol transport via ABC system (n-C16:0, periplasm)
   ATP [cytosol] + H2O [cytosol] + Phosphatidylglycerol (dihexadecanoyl, n-C16:0) [cytosol] → ADP [cytosol] + H+ [cytosol] + Phosphate [cytosol] + Phosphatidylglycerol (dihexadecanoyl, n-C16:0) [periplasm]
   Genes: WP_086487348.1

53. Phosphatidylglycerol transport via ABC system (n-C16:1, periplasm)
   ATP [cytosol] + H2O [cytosol] + Phosphatidylglycerol (dihexadec-9-enoyl, n-C16:1) [cytosol] → ADP [cytosol] + H+ [cytosol] + Phosphate [cytosol] + Phosphatidylglycerol (dihexadec-9-enoyl, n-C16:1) [periplasm]
   Genes: WP_086487348.1

54. Phosphatidylglycerol transport via ABC system (n-C18:0, periplasm)
   ATP [cytosol] + H2O [cytosol] + Phosphatidylglycerol (dioctadecanoyl, n-C18:0) [cytosol] → ADP [cytosol] + H+ [cytosol] + Phosphate [cytosol] + Phosphatidylglycerol (dioctadecanoyl, n-C18:0) [periplasm]
   Genes: WP_086487348.1

55. Phosphatidylglycerol transport via ABC system (n-C18:1, periplasm)
   ATP [cytosol] + H2O [cytosol] + Phosphatidylglycerol (dioctadec-11-enoyl, n-C18:1) [cytosol] → ADP [cytosol] + H+ [cytosol] + Phosphate [cytosol] + Phosphatidylglycerol (dioctadec-11-enoyl, n-C18:1) [periplasm]
   Genes: WP_086487348.1

56. Phosphatidylglycerophosphate transport via ABC system (n-C12:0, periplasm)
   ATP [cytosol] + H2O [cytosol] + Phosphatidylglycerophosphate (didodecanoyl, n-C12:0) [cytosol] → ADP [cytosol] + H+ [cytosol] + Phosphate [cytosol] + Phosphatidylglycerophosphate (didodecanoyl, n-C12:0) [periplasm]
   Genes: WP_086487348.1

57. Phosphatidylglycerophosphate transport via ABC system (n-C14:0, periplasm)
   ATP [cytosol] + H2O [cytosol] + Phosphatidylglycerophosphate (ditetradecanoyl, n-C14:0) [cytosol] → ADP [cytosol] + H+ [cytosol] + Phosphate [cytosol] + Phosphatidylglycerophosphate (ditetradecanoyl, n-C14:0) [periplasm]
   Genes: WP_086487348.1

58. Phosphatidylglycerophosphate transport via ABC system (n-C14:1, periplasm)
   ATP [cytosol] + H2O [cytosol] + Phosphatidylglycerophosphate (ditetradec-7-enoyl, n-C14:1) [cytosol] → ADP [cytosol] + H+ [cytosol] + Phosphate [cytosol] + Phosphatidylglycerophosphate (ditetradec-7-enoyl, n-C14:1) [periplasm]
   Genes: WP_086487348.1

59. Phosphatidylglycerophosphate transport via ABC system (n-C16:0, periplasm)
   ATP [cytosol] + H2O [cytosol] + Phosphatidylglycerophosphate (dihexadecanoyl, n-C16:0) [cytosol] → ADP [cytosol] + H+ [cytosol] + Phosphate [cytosol] + Phosphatidylglycerophosphate (dihexadecanoyl, n-C16:0) [periplasm]
   Genes: WP_086487348.1

60. Phosphatidylglycerophosphate transport via ABC system (n-C16:1, periplasm)
   ATP [cytosol] + H2O [cytosol] + Phosphatidylglycerophosphate (dihexadec-9-enoyl, n-C16:1) [cytosol] → ADP [cytosol] + H+ [cytosol] + Phosphate [cytosol] + Phosphatidylglycerophosphate (dihexadec-9-enoyl, n-C16:1) [periplasm]
   Genes: WP_086487348.1

61. Phosphatidylglycerophosphate transport via ABC system (n-C18:0, periplasm)
   ATP [cytosol] + H2O [cytosol] + Phosphatidylglycerophosphate (dioctadecanoyl, n-C18:0) [cytosol] → ADP [cytosol] + H+ [cytosol] + Phosphate [cytosol] + Phosphatidylglycerophosphate (dioctadecanoyl, n-C18:0) [periplasm]
   Genes: WP_086487348.1

62. Phosphatidylglycerophosphate transport via ABC system (n-C18:1, periplasm)
   ATP [cytosol] + H2O [cytosol] + Phosphatidylglycerophosphate (dioctadec-11-enoyl, n-C18:1) [cytosol] → ADP [cytosol] + H+ [cytosol] + Phosphate [cytosol] + Phosphatidylglycerophosphate (dioctadec-11-enoyl, n-C18:1) [periplasm]
   Genes: WP_086487348.1

63. Protoheme transport via ABC system (periplasm), EC 3.6.3.41
   ATP [cytosol] + H2O [cytosol] + Protoheme [cytosol] → ADP [cytosol] + H+ [cytosol] + Phosphate [cytosol] + Protoheme [periplasm]
   Genes: (WP_086486600.1 and WP_086486601.1 and WP_086488475.1) or (WP_086488638.1 and WP_086488639.1 and WP_086488846.1)

64. Inorganic diphosphatase (one proton translocation) (periplasm), EC 3.6.1.1
   H2O [cytosol] + Diphosphate [cytosol] → 2 Phosphate [cytosol] + H+ [periplasm]
   Genes: WP_086487018.1

65. Na+/Propionate symporter (periplasm)
   Sodium [periplasm] + Propionate (n-C3:0) [periplasm] → Sodium [cytosol] + Propionate (n-C3:0) [cytosol]

66. 3-phenylpropionate transport via proton symport, reversible (periplasm)
   H+ [periplasm] + Phenylpropanoate [periplasm] ⇌ H+ [cytosol] + Phenylpropanoate [cytosol]
   Genes: WP_086489018.1

67. L-Prolinylglycine (Pro-Gly) transport via ABC system (periplasm)
   ATP [cytosol] + H2O [cytosol] + L-Prolinylglycine [periplasm] → ADP [cytosol] + H+ [cytosol] + Phosphate [cytosol] + L-Prolinylglycine [cytosol]

68. Putrescine transport via ABC system (periplasm), EC 3.6.3.31
   ATP [cytosol] + H2O [cytosol] + Putrescine [periplasm] → ADP [cytosol] + H+ [cytosol] + Phosphate [cytosol] + Putrescine [cytosol]
   Genes: WP_086489004.1 or (WP_086487789.1 and WP_086487793.1 and WP_086487794.1 and WP_086487795.1)

69. Salmochelin S4 transport via ABC system periplasm
   ATP [cytosol] + H2O [cytosol] + Salmochelin-S4 [cytosol] → ADP [cytosol] + H+ [cytosol] + Phosphate [cytosol] + Salmochelin-S4 [periplasm]
   Genes: WP_086489647.1

70. Taurine transport via ABC system (periplasm), EC 3.6.3.36
   ATP [cytosol] + H2O [cytosol] + Taurine [periplasm] → ADP [cytosol] + H+ [cytosol] + Phosphate [cytosol] + Taurine [cytosol]
   Genes: WP_086486778.1 and WP_086486779.1 and WP_086487982.1

71. L-threonine transport via ABC system (periplasm)
   ATP [cytosol] + H2O [cytosol] + L-Threonine [periplasm] → ADP [cytosol] + H+ [cytosol] + Phosphate [cytosol] + L-Threonine [cytosol]
   Genes: (WP_086487425.1 and WP_086487919.1 and WP_086488985.1 and WP_086488986.1 and WP_086489613.1) or (WP_086487602.1 and WP_086487919.1 and WP_086488985.1 and WP_086488986.1 and WP_086489613.1)

72. Urea transport via facilitate diffusion (periplasm)
   Urea [periplasm] ⇌ Urea [cytosol]

73. L-valine transport via ABC system (periplasm)
   ATP [cytosol] + H2O [cytosol] + L-Valine [periplasm] → ADP [cytosol] + H+ [cytosol] + Phosphate [cytosol] + L-Valine [cytosol]
   Genes: (WP_086487425.1 and WP_086487919.1 and WP_086488985.1 and WP_086488986.1 and WP_086489613.1) or (WP_086487602.1 and WP_086487919.1 and WP_086488985.1 and WP_086488986.1 and WP_086489613.1)

74. Arsenate reversible transport via symport (periplasm)
   H+ [periplasm] + Arsenate [periplasm] ⇌ Arsenate [cytosol] + H+ [cytosol]

75. Arsenate transporter via sodium antiport (periplasm)
   Arsenate [cytosol] + Sodium [periplasm] → Sodium [cytosol] + Arsenate [periplasm]
   Genes: WP_086488387.1

76. D-arabinose transport via proton symport (periplasm)
   H+ [periplasm] + D Arabinose [periplasm] → H+ [cytosol] + D Arabinose [cytosol]
   Genes: WP_086488135.1

77. D-arabinose transport via proton antiport (periplasm)
   H+ [periplasm] + D Arabinose [cytosol] → H+ [cytosol] + D Arabinose [periplasm]

78. Glutathione export via ABC system (cytoplasm to periplasm)
   ATP [cytosol] + Reduced glutathione [cytosol] + H2O [cytosol] → ADP [cytosol] + H+ [cytosol] + Phosphate [cytosol] + Reduced glutathione [periplasm]

79. Reduced glutathione via ABC system (periplasm)
   ATP [cytosol] + H2O [cytosol] + Reduced glutathione [periplasm] → ADP [cytosol] + Reduced glutathione [cytosol] + H+ [cytosol] + Phosphate [cytosol]
   Genes: WP_086487081.1 and WP_086488962.1 and WP_086488963.1 and WP_086489471.1